# Acetate Metabolism (PW361051)

Organism: Bacteroides xylanisolvens SD CC 1b
Category: Metabolic
Propagated by homology from PW002090

## Summary
The acetate biosynthesis starts with acetyl-CoA reacting with phosphate through a phosphate acetyltransferase resulting in the release of a coenzyme A and an acetyl phosphate. The latter compound in turn reacts with ADP through an acetate kinase resulting in the release of an ATP and an acetate. The acetate reacts with ATP and coenzyme A through an acetyl-CoA synthase resulting in the release of a diphosphate, an AMP and an acetyl-CoA. Acetyl-CoA can be biosynthesized by acetoacetate reacting with an acetyl-CoA through an acetoacetyl-CoA transferase resulting in the release of an acetate and an acetoacetyl-CoA. The acetoacetyl-CoA reacts with an acetyl-CoA acetyltransferase resulting in the release of an coenzyme A and 2 acetyl-CoA

## Reactions among these elements
1. Acetylphosphate + Adenosine diphosphate => Adenosine triphosphate + Acetic acid; catalyst: acetate kinase

## Compounds and other labels in the diagram
Acetic acid; Acetoacetic acid; Acetoacetyl-CoA; Acetyl-CoA; Acetylphosphate; Adenosine diphosphate; Adenosine monophosphate; Adenosine triphosphate; Coenzyme A; Magnesium; Phosphate; Pyrophosphate